Dimethylallyl diphosphate biosynthesis in Pachysolen tannophilus NRRL Y-2460

Class: Isoprenoid biosynthesis. Proteins placed by automatic annotation (unreviewed entries).

Sub-pathway: dimethylallyl diphosphate from isopentenyl diphosphate
Step 1 of 1: isopentenyl-diphosphate Delta-isomerase (EC 5.3.3.2). Genes: PACTADRAFT_52197 (A0A1E4TMQ1)
  isopentenyl diphosphate = dimethylallyl diphosphate [RHEA:23284]
